Phenylalanine metabolism in Lachnospiraceae nov ERR2221097
Subsystem of AGORA2 Lachnospiraceae nov ERR2221097, a genome-scale metabolic model of Lachnospiraceae nov ERR2221097, version 2.01. It holds 10 reactions and 14 genes.
Reactions are grouped by the subsystem they have in other AGORA2 strains.

1. 3-deoxy-D-arabino-heptulosonate 7-phosphate synthetase (DDPA), EC 4.1.2.15
   D-Erythrose 4-phosphate + H2O + Phosphoenolpyruvate -> 2-Dehydro-3-deoxy-D-arabino-heptonate 7-phosphate + phosphate  (cytoplasm)
   Genes: ERR2221097.contigs.RAST.CDS.1070 and unknown genes

2. 3-dehydroquinate synthase (DHQS), EC 4.2.3.4
   2-Dehydro-3-deoxy-D-arabino-heptonate 7-phosphate -> 3-Dehydroquinate + phosphate  (cytoplasm)
   Genes: ERR2221097.contigs.RAST.CDS.2987

3. 3-dehydroquinate dehydratase, irreversible (DHQTi), EC 4.2.1.10
   3-Dehydroquinate -> 3-Dehydroshikimate + H2O  (cytoplasm)
   Genes: ERR2221097.contigs.RAST.CDS.1294

4. shikimate dehydrogenase (SHK3Dr), EC 1.1.1.25
   3-Dehydroshikimate + H+ + NADPH <-> NADP+ + Shikimate  (cytoplasm)
   Genes: ERR2221097.contigs.RAST.CDS.1295 or ERR2221097.contigs.RAST.CDS.825 or ERR2221097.contigs.RAST.CDS.4

5. shikimate kinase (SHKK), EC 2.7.1.71
   ATP + Shikimate -> ADP + H+ + Shikimate 5-phosphate  (cytoplasm)
   Genes: ERR2221097.contigs.RAST.CDS.1296 or ERR2221097.contigs.RAST.CDS.2347

6. 3-phosphoshikimate 1-carboxyvinyltransferase (PSCVT), EC 2.5.1.19
   Phosphoenolpyruvate + Shikimate 5-phosphate <-> 5-O-(1-Carboxyvinyl)-3-phosphoshikimate + phosphate  (cytoplasm)
   Genes: ERR2221097.contigs.RAST.CDS.539

7. chorismate synthase (CHORS), EC 4.2.3.5
   5-O-(1-Carboxyvinyl)-3-phosphoshikimate -> chorismate + phosphate  (cytoplasm)
   Genes: ERR2221097.contigs.RAST.CDS.2413

8. L-arogenate:2-oxoglutarate aminotransferase (LARGNAT), EC 2.6.1.57
   L-Arogenate + Oxaloacetate <-> L-aspartate + Prephenate  (cytoplasm)
   Genes: ERR2221097.contigs.RAST.CDS.1697 or ERR2221097.contigs.RAST.CDS.2436

9. prephenate dehydratase (PPNDH), EC 4.2.1.51
   H+ + Prephenate -> CO2 + H2O + keto-phenylpyruvate  (cytoplasm)
   Genes: ERR2221097.contigs.RAST.CDS.704

10. Phenylalanine Transaminase (PHETA1), EC 2.6.1.1, 2.6.1.42, 2.6.1.5, 2.6.1.57, 2.6.1.58, 2.6.1.9
   2-Oxoglutarate + L-phenylalanine <-> L-glutamate + keto-phenylpyruvate  (cytoplasm)
   Genes: ERR2221097.contigs.RAST.CDS.2436 or ERR2221097.contigs.RAST.CDS.1697 or (unknown gene and ERR2221097.contigs.RAST.CDS.2254)